Glyoxylate and dicarboxylate metabolism in Nocardiopsis listeri NBRC 13360
Subsystem of EMBL GEMs Nocardiopsis listeri NBRC 13360, a genome-scale metabolic model of Nocardiopsis listeri NBRC 13360. It holds 3 reactions and 7 genes.
The model file names no subsystems; reactions are grouped by the subsystem or pathway that their identifiers have in BiGG, VMH, KEGG or MetaCyc, so a group may be only a fragment of its pathway.

1. Glycolate oxidase, EC 1.1.3.15
   Glycolate + O2 → Glyoxylate + Hydrogen peroxide  (cytosol)
   Genes: WP_067598491.1 or (WP_067605824.1 and WP_067605827.1 and WP_067605829.1)

2. Glyoxylate oxidase
   Glyoxylate + H2O + NAD+ → 2 H+ + NADH + Oxalate  (cytosol)
   Genes: WP_067604561.1 or WP_067606037.1

3. Glycine oxidase, EC 1.4.3.19, 1.4.3.3
   Glycine + H2O + O2 → Glyoxylate + Hydrogen peroxide + Ammonium  (cytosol)
   Genes: WP_067606427.1

Genes: WP_067604561.1, WP_067606037.1, WP_067598491.1, WP_067605824.1, WP_067605827.1, WP_067605829.1, WP_067606427.1